Organism: Triticum aestivum
Source: MapMan bin assignment (PLAZA 5.0)

Genes assigned to this bin (3):
- LOC123144759 (eukaryotic translation initiation factor 2A)
- LOC123137412 (eukaryotic translation initiation factor 2A)
- LOC123127646 (eukaryotic translation initiation factor 2A)

MapMan bin: Protein biosynthesis > translation initiation > eIF2A-eIF5B initiator tRNA carrier complex > component eIF2A
Identifier: 17.4.3.1
Parent bin: Protein biosynthesis > translation initiation > eIF2A-eIF5B initiator tRNA carrier complex
